Lysine degradation - Neochlamydia sp. S13
KEGG pathway ney00310
Organism: Neochlamydia sp. S13 (Prokaryotes > Bacteria > Chlamydiota > Neochlamydia)
Projected from a reference pathway through KEGG orthologs, so not all of it need apply to this organism.
Class: Metabolism > Amino acid metabolism

[Reactions]
[Dihydrolipoyllysine-residue succinyltransferase] S-glutaryldihydrolipoyllysine => Glutaryl-CoA. Glutaryl-CoA + Enzyme N6-(dihydrolipoyl)lysine <=> CoA + [Dihydrolipoyllysine-residue succinyltransferase] S-glutaryldihydrolipoyllysine (R02571, EC 2.3.1.61). Catalysed by 2-oxoglutarate dehydrogenase E2 component (dihydrolipoamide succinyltransferase): NCS13_1_0934.
Enzyme N6-(dihydrolipoyl)lysine => Enzyme N6-(lipoyl)lysine. Enzyme N6-(dihydrolipoyl)lysine + NAD+ <=> Enzyme N6-(lipoyl)lysine + NADH + H+ (R07618, EC 1.8.1.4). Catalysed by dihydrolipoyl dehydrogenase: NCS13_1_0933.
